Protein lipoylation via endogenous pathway in Duganella radicis

Class: Protein modification. Proteins placed by automatic annotation (unreviewed entries).

Sub-pathway: protein N(6)-(lipoyl)lysine from octanoyl-[acyl-carrier-protein]
Step 1 of 2: lipoyl(octanoyl) transferase (EC 2.3.1.181). Genes: lipB (GM676_13050, A0A6L6PJN8)
  octanoyl-[ACP] + L-lysyl-[protein] = N(6)-octanoyl-L-lysyl-[protein] + holo-[ACP] + H(+) [RHEA:17665]
Step 2 of 2: lipoyl synthase (EC 2.8.1.8). Genes: lipA (GM676_13055, A0A6L6PHE9)
  [[Fe-S] cluster scaffold protein carrying a second [4Fe-4S](2+) cluster] + N(6)-octanoyl-L-lysyl-[protein] + 2 oxidized [2Fe-2S]-[ferredoxin] + 2 S-adenosyl-L-methionine + 4 H(+) = [[Fe-S] cluster scaffold protein] + N(6)-[(R)-dihydrolipoyl]-L-lysyl-[protein] + 4 Fe(3+) + 2 hydrogen sulfide + 2 5'-deoxyadenosine + 2 L-methionine + 2 reduced [2Fe-2S]-[ferredoxin] [RHEA:16585]
